Pathway: Glycine, serine and threonine metabolism - Granulibacter bethesdensis NIH3.1
KEGG pathway gbc00260
Organism: Granulibacter bethesdensis NIH3.1 (Prokaryotes > Bacteria > Alphaproteobacteria > Granulibacter)
Projected from a reference pathway through KEGG orthologs, so not all of it need apply to this organism.
Class: Metabolism > Amino acid metabolism

Serine is derived from 3-phospho-D-glycerate, an intermediate of glycolysis, and glycine is derived from serine. Threonine is an essential amino acid, which animals cannot synthesize. In bacteria and plants, threonine is derived from aspartate.

## Betaine degradation, bacteria, betaine => pyruvate (module M00975, complete in this genome)
(1) Betaine => N,N-Dimethylglycine. Betaine + NADH + H+ + Oxygen <=> N,N-Dimethylglycine + NAD+ + Formaldehyde + H2O (R13016, EC 1.14.13.251). Catalysed by glycine betaine monooxygenase A: GbCGDNIH3_0076; glycine betaine monooxygenase B: GbCGDNIH3_0075.
(2) N,N-Dimethylglycine => Sarcosine. N,N-Dimethylglycine + 2 Oxidized ferredoxin + H2O <=> Sarcosine + Formaldehyde + 2 Reduced ferredoxin + 2 H+ (R13028, EC 1.5.7.3). Catalysed by N,N-dimethylglycine/sarcosine dehydrogenase: GbCGDNIH3_0073; N,N-dimethylglycine/sarcosine dehydrogenase ferredoxin subunit: GbCGDNIH3_0072; N,N-dimethylglycine/sarcosine catabolism electron transfer flavoprotein subunit alpha: GbCGDNIH3_0071; N,N-dimethylglycine/sarcosine catabolism electron transfer flavoprotein subunit beta: GbCGDNIH3_0070.
(3) Sarcosine => Glycine. Sarcosine + H2O + Oxygen <=> Glycine + Formaldehyde + Hydrogen peroxide (R00610, EC 1.5.3.1). Catalysed by sarcosine oxidase, subunit alpha: GbCGDNIH3_0080; sarcosine oxidase, subunit beta: GbCGDNIH3_0082; sarcosine oxidase, subunit delta: GbCGDNIH3_0081; sarcosine oxidase, subunit gamma: GbCGDNIH3_0079. Alternatively: Sarcosine + Tetrahydrofolate + Oxygen <=> Glycine + 5,10-Methylenetetrahydrofolate + Hydrogen peroxide (R12967, EC 1.5.3.24). Catalysed by sarcosine oxidase, subunit alpha: GbCGDNIH3_0080; sarcosine oxidase, subunit beta: GbCGDNIH3_0082; sarcosine oxidase, subunit delta: GbCGDNIH3_0081; sarcosine oxidase, subunit gamma: GbCGDNIH3_0079. Alternatively: Sarcosine + 2 Oxidized ferredoxin + H2O <=> Glycine + Formaldehyde + 2 Reduced ferredoxin + 2 H+ (R13029, EC 1.5.7.3). Catalysed by N,N-dimethylglycine/sarcosine dehydrogenase: GbCGDNIH3_0073; N,N-dimethylglycine/sarcosine dehydrogenase ferredoxin subunit: GbCGDNIH3_0072; N,N-dimethylglycine/sarcosine catabolism electron transfer flavoprotein subunit alpha: GbCGDNIH3_0071; N,N-dimethylglycine/sarcosine catabolism electron transfer flavoprotein subunit beta: GbCGDNIH3_0070.
(4) Glycine <=> L-Serine. 5,10-Methylenetetrahydrofolate + Glycine + H2O <=> Tetrahydrofolate + L-Serine (R00945, EC 2.1.2.1). Catalysed by glycine hydroxymethyltransferase: GbCGDNIH3_1008.
(5) L-Serine => Pyruvate. L-Serine <=> Pyruvate + Ammonia (R00220, EC 4.3.1.17, 4.3.1.19). Catalysed by L-serine dehydratase: GbCGDNIH3_0078; threonine dehydratase: GbCGDNIH3_2290.

## Threonine biosynthesis, aspartate => homoserine => threonine (module M00018, complete in this genome)
(1) L-Aspartate => 4-Phospho-L-aspartate. ATP + L-Aspartate <=> ADP + 4-Phospho-L-aspartate (R00480, EC 2.7.2.4). Catalysed by aspartate kinase: GbCGDNIH3_0600.
(2) 4-Phospho-L-aspartate => L-Aspartate 4-semialdehyde. L-Aspartate 4-semialdehyde + Orthophosphate + NADP+ <=> 4-Phospho-L-aspartate + NADPH + H+ (R02291, EC 1.2.1.11). Catalysed by aspartate-semialdehyde dehydrogenase: GbCGDNIH3_2081.
(3) L-Aspartate 4-semialdehyde <=> L-Homoserine. L-Homoserine + NAD+ <=> L-Aspartate 4-semialdehyde + NADH + H+ (R01773, EC 1.1.1.3). Catalysed by homoserine dehydrogenase: GbCGDNIH3_1434. Alternatively: L-Homoserine + NADP+ <=> L-Aspartate 4-semialdehyde + NADPH + H+ (R01775, EC 1.1.1.3). Catalysed by homoserine dehydrogenase: GbCGDNIH3_1434.
(4) L-Homoserine => O-Phospho-L-homoserine. ATP + L-Homoserine <=> ADP + O-Phospho-L-homoserine (R01771, EC 2.7.1.39). Catalysed by homoserine kinase type II: GbCGDNIH3_1876.
(5) O-Phospho-L-homoserine => L-Threonine. O-Phospho-L-homoserine + H2O <=> L-Threonine + Orthophosphate (R01466, EC 4.2.3.1). Catalysed by threonine synthase: GbCGDNIH3_2253.

## Betaine biosynthesis, choline => betaine (module M00555, complete in this genome)
(1) Choline => Betaine aldehyde. Choline + Acceptor <=> Betaine aldehyde + Reduced acceptor (R01025, EC 1.1.99.1). Catalysed by choline dehydrogenase: GbCGDNIH3_1607.
(2) Betaine aldehyde => Betaine. Betaine aldehyde + NAD+ + H2O <=> Betaine + NADH + 2 H+ (R02565, EC 1.2.1.8). Catalysed by betaine-aldehyde dehydrogenase: GbCGDNIH3_1608. Alternatively: Betaine aldehyde + NADP+ + H2O <=> Betaine + NADPH + 2 H+ (R02566, EC 1.2.1.8). Catalysed by betaine-aldehyde dehydrogenase: GbCGDNIH3_1608.

## Serine biosynthesis, glycerate-3P => serine (module M00020, partly present)
(1) 3-Phospho-D-glycerate <=> 3-Phosphonooxypyruvate. Reaction R01513. No gene is listed for this step.
(2) 3-Phosphonooxypyruvate <=> O-Phospho-L-serine. O-Phospho-L-serine + 2-Oxoglutarate <=> 3-Phosphonooxypyruvate + L-Glutamate (R04173, EC 2.6.1.52). Catalysed by phosphoserine aminotransferase: GbCGDNIH3_0840.
(3) O-Phospho-L-serine => L-Serine. O-Phospho-L-serine + H2O <=> L-Serine + Orthophosphate (R00582, EC 3.1.3.3). Catalysed by phosphoserine phosphatase: GbCGDNIH3_1483.

## Further reactions
* Dihydrolipoylprotein => Lipoylprotein. Dihydrolipoylprotein + NAD+ <=> Lipoylprotein + NADH + H+ (R03815, EC 1.8.1.4). Catalysed by dihydrolipoyl dehydrogenase: GbCGDNIH3_1187, GbCGDNIH3_2066.
* Glycine <=> Glyoxylate. Glycine + 2-Oxoglutarate <=> Glyoxylate + L-Glutamate (R00372, EC 2.6.1.44). Catalysed by alanine-glyoxylate transaminase / serine-glyoxylate transaminase / serine-pyruvate transaminase: GbCGDNIH3_0048.
* Glycine => 5-Aminolevulinate. Succinyl-CoA + Glycine <=> 5-Aminolevulinate + CoA + CO2 (R00830, EC 2.3.1.37). Catalysed by 5-aminolevulinate synthase: GbCGDNIH3_0308.
* L-Allothreonine => L-2-Amino-3-oxobutanoic acid. L-Allothreonine + NADP+ <=> L-2-Amino-3-oxobutanoic acid + NADPH + H+ (R10851, EC 1.1.1.381). Catalysed by 3-hydroxy acid dehydrogenase / malonic semialdehyde reductase: GbCGDNIH3_1742.
* L-Threonine => 2-Oxobutanoate. L-Threonine <=> 2-Oxobutanoate + Ammonia (R00996, EC 4.3.1.19). Catalysed by threonine dehydratase: GbCGDNIH3_2290.
* L-Serine <=> Hydroxypyruvate. L-Serine + Pyruvate <=> Hydroxypyruvate + L-Alanine (R00585, EC 2.6.1.51). Catalysed by alanine-glyoxylate transaminase / serine-glyoxylate transaminase / serine-pyruvate transaminase: GbCGDNIH3_0048.
* L-Serine <=> Glycine. L-Serine + Glyoxylate <=> Hydroxypyruvate + Glycine (R00588, EC 2.6.1.45). Catalysed by alanine-glyoxylate transaminase / serine-glyoxylate transaminase / serine-pyruvate transaminase: GbCGDNIH3_0048.
* L-Serine => Phosphatidylserine. CDP-diacylglycerol + L-Serine <=> CMP + Phosphatidylserine (R01800, EC 2.7.8.8). Catalysed by CDP-diacylglycerol---serine O-phosphatidyltransferase: GbCGDNIH3_0342.
* L-Serine => L-Tryptophan. L-Serine + Indoleglycerol phosphate <=> L-Tryptophan + D-Glyceraldehyde 3-phosphate + H2O (R02722, EC 4.2.1.20). Catalysed by tryptophan synthase alpha chain: GbCGDNIH3_2014; tryptophan synthase beta chain: GbCGDNIH3_2015.
* D-Glycerate <=> Hydroxypyruvate. D-Glycerate + NAD+ <=> Hydroxypyruvate + NADH + H+ (R01388, EC 1.1.1.29). Catalysed by glycerate dehydrogenase: GbCGDNIH3_0049.
* D-Glycerate => 2-Phospho-D-glycerate. D-Glycerate + ATP <=> 2-Phospho-D-glycerate + ADP (R08572, EC 2.7.1.165). Catalysed by glycerate 2-kinase: GbCGDNIH3_0364.
* 2-Phospho-D-glycerate <=> 3-Phospho-D-glycerate (R01518, EC 5.4.2.11, 5.4.2.12). Catalysed by 2,3-bisphosphoglycerate-independent phosphoglycerate mutase: GbCGDNIH3_1712; 2,3-bisphosphoglycerate-dependent phosphoglycerate mutase: GbCGDNIH3_2315.

## Modules complete in this genome
* Threonine biosynthesis, aspartate => homoserine => threonine (M00018)
* Betaine biosynthesis, choline => betaine (M00555)
* Betaine degradation, bacteria, betaine => pyruvate (M00975)
